One subsystem of EMBL GEMs Geotoga petraea WG14, a genome-scale metabolic model of Geotoga petraea WG14: 5 reactions and 5 genes.
The model file names no subsystems; reactions are grouped by the subsystem or pathway that their identifiers have in BiGG, VMH, KEGG or MetaCyc, so a group may be only a fragment of its pathway.

- H2O + NMN => Phosphate + N Ribosylnicotinamide C11H15N2O5 in the cytosol. Nicotinamide ribonucleotide phosphohydrolase (EC 3.1.3.5), encoded by WP_091403419.1 or WP_091403598.1.
- Phosphate + N Ribosylnicotinamide C11H15N2O5 <=> H+ + Nicotinamide + Alpha-D-Ribose 1-phosphate in the cytosol. Purine nucleoside phosphorylase (EC 2.4.2.1), encoded by WP_091402508.1 or WP_091402973.1 or WP_091403391.1.
- H+ + Nicotinate + Alpha-D-Ribose 1-phosphate => Phosphate + Nicotinate D-ribonucleoside in the cytosol. Nucleotide phosphatase (EC 2.4.2.1), encoded by WP_091402973.1 or WP_091403391.1.
- ATP + Nicotinate D-ribonucleoside => ADP + H+ + Nicotinate D-ribonucleotide in the cytosol. Nicotinate D-ribonucleotide synthase (ATP) (EC 2.7.1.173), no gene assigned.
- H2O + Nicotinate D-ribonucleotide => Phosphate + Nicotinate D-ribonucleoside in the cytosol. 5'-nucleotidase (EC 3.1.3.5), encoded by WP_091403419.1 or WP_091403598.1.

Genes: WP_091403419.1, WP_091403598.1, WP_091402973.1, WP_091403391.1, WP_091402508.1

Subsystem: NAD Metabolism